A KEGG organism pathway
Organism: Allostella sp. ATCC 35155 (Prokaryotes > Bacteria > Alphaproteobacteria > Allostella)
The steps and any description are KEGG's general ones. This genome's genes are matched to them by orthology.

## Interactions and regulation (reference wiring, genes placed by orthology)
Key: -> activation, -| inhibition, => induced expression, =| repressed expression, --- binding, -+- dissociation, ..> indirect effect, -/- lost interaction, ... state change.
pduO -> Cob(II)alamin (binding/association)
Cobamide coenzyme -> STAQ_06560 [MUT]
Cobamide coenzyme --- STAQ_06620 [MMAA]
STAQ_06620 [MMAA] --- STAQ_06560 [MUT]

## Genes
pduO (STAQ_44160): cob(I)yrinic acid a,c-diamide adenosyltransferase [K00798; EC 2.5.1.17]
STAQ_06620: putative GTPase [K07588; EC 3.6.5.-]
STAQ_06560: methylmalonyl-CoA mutase [K01847; EC 5.4.99.2]
STAQ_05900: methionine synthase [K00548; EC 2.1.1.13]

The pathway described above: Cobalamin transport and metabolism - Allostella sp. ATCC 35155
KEGG pathway stel04980
Class: Organismal Systems > Digestive system
